# RNA polymerase - Chryseobacterium cucumeris
KEGG pathway ccuc03020
Organism: Chryseobacterium cucumeris (Prokaryotes > Bacteria > Bacteroidota > Chryseobacterium)
The steps and any description are KEGG's general ones. This genome's genes are matched to them by orthology.
Only part of this genome's gene assignments is listed here.
Class: Genetic Information Processing > Transcription

Genes
  rpoB (JNG87_02150): DNA-directed RNA polymerase subunit beta [K03043; EC 2.7.7.6]
  rpoC (JNG87_02145): DNA-directed RNA polymerase subunit beta' [K03046; EC 2.7.7.6]
